Organism: Maudiozyma barnettii. Proteins placed by automatic annotation (unreviewed entries).

Sub-pathway: L-histidine from 5-phospho-alpha-D-ribose 1-diphosphate
Step 1 of 9: ATP phosphoribosyltransferase (EC 2.4.2.17). Genes: KABA2_03S10846 (A0A8H2ZHK1)
  1-(5-phospho-beta-D-ribosyl)-ATP + diphosphate = 5-phospho-alpha-D-ribose 1-diphosphate + ATP [RHEA:18473]
Step 3 of 9: phosphoribosyl-AMP cyclohydrolase (EC 3.5.4.19); phosphoribosyl-ATP diphosphatase (EC 3.6.1.31); histidinol dehydrogenase (EC 1.1.1.23). Genes: KABA2_02S16896 (A0A8H2VDH5)
  1-(5-phospho-beta-D-ribosyl)-5'-AMP + H2O = 1-(5-phospho-beta-D-ribosyl)-5-[(5-phospho-beta-D-ribosylamino)methylideneamino]imidazole-4-carboxamide [RHEA:20049]
  1-(5-phospho-beta-D-ribosyl)-ATP + H2O = 1-(5-phospho-beta-D-ribosyl)-5'-AMP + diphosphate + H(+) [RHEA:22828]
  L-histidinol + 2 NAD(+) + H2O = L-histidine + 2 NADH + 3 H(+) [RHEA:20641]
Step 4 of 9: 1-(5-phosphoribosyl)-5-[(5-phosphoribosylamino)methylideneamino]imidazole-4-carboxamide isomerase (EC 5.3.1.16). Genes: KABA2_07S03564 (A0A8H2VHU9)
  1-(5-phospho-beta-D-ribosyl)-5-[(5-phospho-beta-D-ribosylamino)methylideneamino]imidazole-4-carboxamide = 5-[(5-phospho-1-deoxy-D-ribulos-1-ylimino)methylamino]-1-(5-phospho-beta-D-ribosyl)imidazole-4-carboxamide [RHEA:15469]
Step 5 of 9: imidazole glycerol-phosphate synthase (EC 4.3.2.10); glutaminase (EC 3.5.1.2). Genes: KABA2_11S00748 (A0A8H2VJ36)
  5-[(5-phospho-1-deoxy-D-ribulos-1-ylimino)methylamino]-1-(5-phospho-beta-D-ribosyl)imidazole-4-carboxamide + L-glutamine = D-erythro-1-(imidazol-4-yl)glycerol 3-phosphate + 5-amino-1-(5-phospho-beta-D-ribosyl)imidazole-4-carboxamide + L-glutamate + H(+) [RHEA:24793]
  L-glutamine + H2O = L-glutamate + NH4(+) [RHEA:15889]
Step 6 of 9: imidazoleglycerol-phosphate dehydratase (EC 4.2.1.19). Genes: KABA2_03S02178 (A0A8H2VEI7)
  D-erythro-1-(imidazol-4-yl)glycerol 3-phosphate = 3-(imidazol-4-yl)-2-oxopropyl phosphate + H2O [RHEA:11040]
Step 8 of 9: histidinol-phosphatase (EC 3.1.3.15). Genes: KABA2_04S08514 (A0A8H2VFF2)
  L-histidinol phosphate + H2O = L-histidinol + phosphate [RHEA:14465]

Pathway: L-histidine biosynthesis (amino-acid biosynthesis) in Maudiozyma barnettii.
